AGORA2 Campylobacter fetus subsp venerealis NCTC 10354: Pyrimidine synthesis
Organism: Campylobacter fetus subsp venerealis NCTC 10354
9 reactions and 15 genes.

1. Carbamoyl-Phosphate Synthase (Glutamine-Hydrolysing), EC 6.3.5.5
   2 ATP + L-glutamine + Water + Bicarbonate -> 2 ADP + Carbamoyl phosphate + L-glutamate + 2 proton + hydrogenphosphate  (cytosol)
   Genes: 983328.4.1785_1.peg or 983328.4.395_1.peg or 983328.4.452_4.peg

2. aspartate carbamoyltransferase, EC 2.1.3.2
   L-aspartate + Carbamoyl phosphate -> N-Carbamoyl-L-aspartate + proton + hydrogenphosphate  (cytosol)
   Genes: 983328.4.1707_5.peg

3. Dihydroorotase, EC 3.5.2.3
   (S)-dihydroorotate + Water <-> N-Carbamoyl-L-aspartate + proton  (cytosol)
   Genes: 983328.4.1708_6.peg

4. CTP Synthase (Glutamine), EC 6.3.4.2
   ATP + L-glutamine + Water + UTP -> ADP + CTP + L-glutamate + 2 proton + hydrogenphosphate  (cytosol)
   Genes: 983328.4.2010_19.peg

5. dihydoorotic acid dehydrogenase (quinone8), EC 1.3.5.2
   (S)-dihydroorotate + Ubiquinone-8 -> Orotate + Ubiquinol-8  (cytosol)
   Genes: 983328.4.907_12.peg

6. Orotidine-5-phosphate pyrophosphate phosphoribosyltransferase, EC 2.4.2.10
   Orotate + 5-Phospho-alpha-D-ribose 1-diphosphate -> Orotidine 5-phosphate + Diphosphate  (cytosol)
   Genes: 983328.4.25_13.peg or 983328.4.26_13.peg

7. Orotidine-5-Phosphate Decarboxylase, EC 4.1.1.23
   proton + Orotidine 5-phosphate -> Carbon dioxide + UMP  (cytosol)
   Genes: 983328.4.1513_14.peg

8. dihydroorotic acid (menaquinone-8), EC 1.3.5.2
   (S)-dihydroorotate + Menaquinone 8 -> Menaquinol 8 + Orotate  (cytosol)
   Genes: 983328.4.907_12.peg

9. yUMP synthetase, EC 4.2.1.70
   alpha-D-Ribose 5-phosphate + uracil <-> Water + Pseudouridine 5-phosphate  (cytosol)
   Genes: (CFV354_RS03870 and CFV354_RS04035) or unknown genes and (CFV354_RS06385 or WP_002849913.1) and unknown gene and GZ985_RS08875 [WP_002847877.1])